Organism: Hydrogenovibrio crunogenus. Proteins placed by automatic annotation (unreviewed entries).

Sub-pathway: UDP-alpha-D-glucuronate from UDP-alpha-D-glucose
Step 1 of 1: UDP-glucose 6-dehydrogenase (EC 1.1.1.22). Genes: ugd_1 (GHNINEIG_01600, A0A4P7P083), ugd_2 (GHNINEIG_01783, A0A4P7P305), rkpK (GHNINEIG_00646, A0A4V1C8P4)
  UDP-alpha-D-glucose + 2 NAD(+) + H2O = UDP-alpha-D-glucuronate + 2 NADH + 3 H(+) [RHEA:23596]

Pathway: UDP-alpha-D-glucuronate biosynthesis (nucleotide-sugar biosynthesis) in Hydrogenovibrio crunogenus.
